Organism: Haematobacter massiliensis. Proteins placed by automatic annotation (unreviewed entries).

Member: cytochrome-c oxidase (EC 7.1.1.9). Genes: CN97_11805 (A0A086Y7M5), CN97_13290 (A0A086Y8B7)
  4 Fe(II)-[cytochrome c] + O2 + 8 H(+)(in) = 4 Fe(III)-[cytochrome c] + 2 H2O + 4 H(+)(out) [RHEA:11436]

Pathway: oxidative phosphorylation (energy metabolism) in Haematobacter massiliensis.
